Organism: Physcomitrium patens
Source: MapMan bin assignment (PLAZA 5.0)

Genes assigned to this bin (3):
- LOC112277293 (protein DETOXIFICATION 42)
- LOC112283900 (protein DETOXIFICATION 42)
- LOC112275694 (protein DETOXIFICATION 42)

MapMan bin: Nutrient uptake > metal homeostasis > iron > long-distance iron transport > ferric-citrate complex transporter (FRD)
Identifier: 25.4.2.5.1
Parent bin: Nutrient uptake > metal homeostasis > iron > long-distance iron transport
